# Lipid metabolism > sphingolipid biosynthesis > ceramide kinase

Organism: Triticum aestivum
Source: MapMan bin assignment (PLAZA 5.0)

Genes assigned to this bin (3):
- LOC123127902 (ceramide kinase)
- LOC123137729 (ceramide kinase)
- LOC123144994 (ceramide kinase)

Identifier: 5.4.13
Parent bin: Lipid metabolism > sphingolipid biosynthesis
